Type II secretion/Type IV pili in Anaerolinea thermophila UNI-1

Genome GCF_000199675.1 (Chloroflexota); 2 of 27 orthologous groups present.

- GspO, Type II secretion system/type IV prepilin peptidase GspO/PulO/PilD (COG1989): ANT_RS07300 (WP_155818053.1, 268 aa)
- PilF, Type IV pilus assembly pilotin PilF, contains TPR repeats (COG3063): ANT_RS09375 (WP_013560273.1, 1053 aa), ANT_RS14375 (WP_013561255.1, 770 aa)
Not found in this genome: EpsS (COG6003), FimT (COG4970), GspC (COG3031), GspD (COG1450), GspE (COG2804), GspF (COG1459), GspL (COG4972), GspM (COG3166), GspN (COG6001), GspO (COG2165), GspS (COG6002), ComE (COG4796), PulJ (COG4795), PilO (COG3167), FimV (COG3170), PilA (COG4969), PilE (COG4968), PilJ (COG6004), PilT (COG2805), PilV (COG4967), PilW (COG4966), PilX (COG4726), PilY1 (COG3419), PilX2 (COG6006), PilY2 (COG6005)
